Upstream protein: S100a6
Organism: Mus musculus (translated from human by orthology)
Modification: phosphorylation
Evidence: text mining, prediction, high-throughput screens or automatic expansion of pathway diagrams; not curated as such by hand; the effect may be indirect
Protein name: Protein S100-A6

Proteins and sites reported downstream:
1. Esr1: Ser171 [REACH; PMID 16168121]
2. Ptk2: Tyr397 [Sparser; PMID 23485561]; Tyr428 [Sparser; PMID 23485561]
3. Rela: Ser534 [REACH; PMID 30013476]; Ser538 [REACH; PMID 30013476]